Sulfur relay system - Salinibacterium sp. dk2585
KEGG pathway sald04122
Organism: Salinibacterium sp. dk2585 (Prokaryotes > Bacteria > Actinomycetota > Salinibacterium)
Projected from a reference pathway through KEGG orthologs, so not all of it need apply to this organism.
Class: Genetic Information Processing > Folding, sorting and degradation

Ubiquitin and ubiquitin-like proteins (Ubls) are signalling messengers that control many cellular functions, such as cell proliferation, apoptosis, and DNA repair. It is suggested that Ub-protein modification evolved from prokaryotic sulfurtransfer systems. Molybdenum cofactor (Moco) and thiamin are sulfur-containing cofactors whose biosynthesis includes a key sulfur transfer step that uses unique sulfur carrier proteins, MoaD and ThiS. Ubiquitin, MoaD, and ThiS are all structurally related proteins whose C-termini are activated through adenylation by homologous E1-like enzymes. s2T biosynthesis may share similar chemistry with Moco and thiamin synthesis. In Saccharomyces cerevisiae, Urm1 and Uba4 function as part of a ubl protein conjugation system, though they have sequence homology to bacterial sulfur-transfer enzymes and the ability to function in sulfur transfer.

Interactions and regulation (reference wiring, genes placed by orthology)
* FVA74_07190 [iscS]/FVA74_08245 [iscS] activates FVA74_06740 [TST].

Genes
* FVA74_07190: cysteine desulfurase [K04487; EC 2.8.1.7]
* FVA74_08245: cysteine desulfurase [K04487; EC 2.8.1.7]
* FVA74_06740: sulfurtransferase [K01011; EC 2.8.1.1, 2.8.1.2]
* mnmA (FVA74_08230): tRNA 2-thiouridine(34) synthase MnmA [K00566; EC 2.8.1.13]
